Nucleotide Salvage Pathway in Bifidobacterium biavatii DSM 23969
Subsystem of EMBL GEMs Bifidobacterium biavatii DSM 23969, a genome-scale metabolic model of Bifidobacterium biavatii DSM 23969. It holds 56 reactions and 33 genes.
The model file names no subsystems; reactions are grouped by the subsystem or pathway that their identifiers have in BiGG, VMH, KEGG or MetaCyc, so a group may be only a fragment of its pathway.

- Adenosine + H+ + H2O -> Inosine + Ammonium in the cytosol. Adenosine deaminase (EC 3.5.4.4), no gene assigned.
- H2O + Inosine -> Hypoxanthine + D-Ribose in the cytosol. Inosine hydrolase (EC 3.2.2.8), encoded by WP_033496112.1.
- Hypoxanthine + 5-Phospho-alpha-D-ribose 1-diphosphate -> IMP + Diphosphate in the cytosol. Hypoxanthine phosphoribosyltransferase (Hypoxanthine) (EC 2.4.2.8), encoded by WP_033495925.1.
- AMP + ATP <-> 2 ADP in the cytosol. Adenylate kinase (EC 2.7.4.3), encoded by WP_033493945.1.
- AMP + GTP <-> ADP + GDP in the cytosol. Adentylate kinase (GTP) (EC 2.7.4.4), encoded by WP_033493945.1.
- ADPribose + H2O -> AMP + 2 H+ + Alpha-D-Ribose 5-phosphate in the cytosol. ADPribose diphosphatase (EC 3.6.1.13), encoded by WP_033494749.1 or WP_051923706.1 or WP_081892204.1.
- Adenine + 5-Phospho-alpha-D-ribose 1-diphosphate -> AMP + Diphosphate in the cytosol. Adenine phosphoribosyltransferase (EC 2.4.2.8), encoded by WP_033492218.1.
- 2 ATP + H+ -> P1,P4-Bis(5'-adenosyl) tetraphosphate + Diphosphate in the cytosol. Ap4A synthetase (EC 2.7.7), encoded by WP_033495335.1.
- P1,P4-Bis(5'-adenosyl) tetraphosphate + H2O -> 2 ADP + 2 H+ in the cytosol. Ap4A hydrolase (EC 3.6.1.41), no gene assigned.
- ATP + H+ + H2O -> ITP + Ammonium in the cytosol. ATP amine hydrolysis (spontaneous) (EC 3.5.4.18), spontaneous (no gene).
- AMP + ITP <-> ADP + IDP in the cytosol. Adentylate kinase (ITP), encoded by WP_033493945.1.
- H2O + ITP -> H+ + IDP + Phosphate in the cytosol. Nucleoside-triphosphatase (ITP) (EC 3.6.1.5), no gene assigned.
- H2O + ITP -> H+ + IMP + Diphosphate in the cytosol. Nucleoside triphosphate pyrophosphorylase (itp) (EC 3.6.1.8), encoded by WP_033494550.1.
- Cytosine + H+ + H2O -> Ammonium + Uracil in the cytosol. Cytosine deaminase (EC 3.5.4.1), encoded by WP_033495066.1.
- Deoxyuridine + Phosphate <-> 2-Deoxy-D-ribose 1-phosphate + Uracil in the cytosol. Deoxyuridine phosphorylase (EC 2.4.2.4), no gene assigned.
- Deoxyguanosine + Phosphate <-> 2-Deoxy-D-ribose 1-phosphate + Guanine in the cytosol. Purine-nucleoside phosphorylase (Deoxyguanosine) (EC 2.4.2.4), no gene assigned.
- Phosphate + Thymidine <-> 2-Deoxy-D-ribose 1-phosphate + Thymine in the cytosol. Thymidine phosphorylase (EC 2.4.2.4), no gene assigned.
- Guanine + 5-Phospho-alpha-D-ribose 1-diphosphate -> GMP + Diphosphate in the cytosol. Guanine phosphoribosyltransferase (EC 2.4.2.8), encoded by WP_033495925.1.
- ATP + GMP <-> ADP + GDP in the cytosol. Guanylate kinase (GMP:ATP) (EC 2.7.4.8), encoded by WP_081891862.1.
- 5-Phospho-alpha-D-ribose 1-diphosphate + Uracil -> Diphosphate + UMP in the cytosol. Uracil phosphoribosyltransferase (EC 2.4.2.9), encoded by WP_033492598.1.
- H2O + UMP -> Phosphate + Uridine in the cytosol. 5'-nucleotidase (UMP) (EC 3.1.3.5), encoded by WP_033492625.1.
- ATP + UMP <-> ADP + UDP in the cytosol. UMP kinase (EC 2.7.4.4), encoded by WP_033492180.1 or WP_033492233.1.
- ATP + CMP <-> ADP + CDP in the cytosol. Cytidylate kinase (CMP) (EC 2.7.4.25), encoded by WP_033492233.1.
- CDP + Reduced thioredoxin -> DCDP + H2O + Oxidized thioredoxin in the cytosol. Ribonucleoside-diphosphate reductase (CDP) (EC 1.17.4.1), encoded by WP_033494391.1 and WP_051923821.1.
- ATP + DCMP <-> ADP + DCDP in the cytosol. Cytidylate kinase (dCMP) (EC 2.7.4.25), encoded by WP_033492233.1.
- ATP + DAMP <-> ADP + DADP in the cytosol. Deoxyadenylate kinase (EC 2.7.4.3), encoded by WP_033493945.1 or WP_033495005.1.
- ATP + DGMP <-> ADP + DGDP in the cytosol. Deoxyguanylate kinase (dGMP:ATP) (EC 2.7.4.8), encoded by WP_081891862.1.
- GTP + 2 H2O -> GMP + 2 H+ + 2 Phosphate in the cytosol. GTP diphosphohydrolase (EC 3.6.1.5), encoded by WP_033492072.1.
- GTP + H+ + H2O -> Ammonium + XTP in the cytosol. GTP amine hydrolysis (spontaneous), spontaneous (no gene).
- H2O + XTP -> H+ + Diphosphate + Xanthosine 5'-phosphate in the cytosol. Nucleoside triphosphate pyrophosphorylase (xtp) (EC 3.6.1.66), encoded by WP_033494550.1.
- ATP + H+ + Nicotinate D-ribonucleotide <-> Deamino-NAD+ + Diphosphate in the cytosol. Nicotinate-nucleotide adenylyltransferase (EC 2.7.7.18), encoded by WP_051924067.1.
- CMP + H2O -> Cytidine + Phosphate in the cytosol. 5'-nucleotidase (CMP) (EC 3.1.3.91), no gene assigned.
- DGMP + H2O -> Deoxyguanosine + Phosphate in the cytosol. 5'-nucleotidase (dGMP) (EC 3.1.3.89), no gene assigned.
- CTP + H2O -> CMP + H+ + Diphosphate in the cytosol. Nucleoside triphosphate pyrophosphorylase (ctp) (EC 3.6.1.8), encoded by WP_033495003.1 or WP_035138283.1 or WP_081892290.1.
- GTP + H2O -> Guanosine + Inorganic triphosphate in the cytosol. Nucleoside triphosphate tripolyhydrolase, encoded by WP_033496100.1.
- ATP + Guanosine -> ADP + GMP + H+ in the cytosol. Guanosine kinase (EC 2.7.1.73), no gene assigned.
- H+ + Phosphoenolpyruvate + UDP -> Pyruvate + UTP in the cytosol. Pyruvate kinase(2) (EC 2.7.1.40), no gene assigned.
- Reduced thioredoxin + UTP -> DUTP + H2O + Oxidized thioredoxin in the cytosol. Ribonucleoside triphosphate reductase  UTP (EC 1.17.4.2), encoded by WP_033495828.1 or WP_033495944.1 or WP_081891732.1.
- DUTP + H2O -> DUMP + H+ + Diphosphate in the cytosol. DUTP diphosphatase (EC 3.6.1.23), encoded by WP_033492070.1.
- DUMP + H2O -> Deoxyuridine + Phosphate in the cytosol. 5'-nucleotidase (dUMP) (EC 3.1.3.89), encoded by WP_033492625.1.
- ATP + Deoxyuridine -> ADP + DUMP + H+ in the cytosol. Deoxyuridine kinase (ATP:Deoxyuridine) (EC 2.7.1.21), no gene assigned.
- DUMP + 5,10-Methylenetetrahydrofolate -> 7,8-Dihydrofolate + DTMP in the cytosol. Thymidylate synthase (EC 2.1.1.45), encoded by WP_033495428.1 or WP_033495816.1.
- ATP + DTMP <-> ADP + DTDP in the cytosol. DTMP kinase (EC 2.7.4.9), encoded by WP_051924018.1.
- ATP + DTDP <-> ADP + DTTP in the cytosol. Nucleoside-diphosphate kinase (ATP:dTDP) (EC 2.7.4.6), no gene assigned.
- DTMP + H2O -> Phosphate + Thymidine in the cytosol. 5'-nucleotidase (dTMP) (EC 3.1.3.89), encoded by WP_033492625.1.
- ATP + Thymidine -> ADP + DTMP + H+ in the cytosol. Thymidine kinase (ATP:thymidine) (EC 2.7.1.21), no gene assigned.
- ATP + DUMP <-> ADP + DUDP in the cytosol. Uridylate kinase (dUMP) (EC 2.7.4.9), encoded by WP_033492233.1.
- ATP + DUDP <-> ADP + DUTP in the cytosol. Nucleoside-diphosphate kinase (ATP:dUDP) (EC 2.7.4.6), no gene assigned.
- GDP + Reduced thioredoxin -> DGDP + H2O + Oxidized thioredoxin in the cytosol. Ribonucleoside-diphosphate reductase (GDP) (EC 1.17.4.1), encoded by WP_033494391.1 and WP_051923821.1.
- ATP + Reduced thioredoxin -> DATP + H2O + Oxidized thioredoxin in the cytosol. Ribonucleoside triphosphate reductase  ATP (EC 1.17.4.2), encoded by WP_033495828.1 or WP_033495944.1 or WP_081891732.1.
- GTP + Reduced thioredoxin -> DGTP + H2O + Oxidized thioredoxin in the cytosol. Ribonucleoside triphosphate reductase  GTP (EC 1.17.4.2), encoded by WP_033495828.1 or WP_033495944.1 or WP_081891732.1.
- DGTP + H2O -> Deoxyguanosine + Inorganic triphosphate in the cytosol. Nucleoside triphosphate tripolyhydrolase (EC 3.1.5.1), encoded by WP_033496100.1.
- CTP + Reduced thioredoxin -> DCTP + H2O + Oxidized thioredoxin in the cytosol. Ribonucleoside triphosphate reductase  CTP (EC 1.17.4.2), encoded by WP_033495828.1 or WP_033495944.1 or WP_081891732.1.
- DCTP + H+ + H2O -> DUTP + Ammonium in the cytosol. DCTP deaminase (EC 3.5.4.13), encoded by WP_033495062.1.
- DCTP + H2O -> DCMP + H+ + Diphosphate in the cytosol. Nucleoside triphosphate pyrophosphorylase (dctp) (EC 3.6.1.65), encoded by WP_033495003.1 or WP_035138283.1 or WP_081892290.1.
- 5-Phospho-alpha-D-ribose 1-diphosphate + Xanthine -> Diphosphate + Xanthosine 5'-phosphate in the cytosol. Xanthine phosphoribosyltransferase (EC 2.4.2.8), encoded by WP_033495593.1.